Clusters of the STRING functional association network
Organism: Pan troglodytes

Association of TriC/CCT with target proteins during biosynthesis, and Class I MHC mediated antigen processing & presentation: C11H11orf52, LSMEM2, CDRT1, ENSPTRP00000080198, ENSPTRP00000082100, ENSPTRP00000087128
Mixed, incl. PHLDB1/2/3, PH domain, and RAD51 interacting motif: C10H10orf120, PPP1R36, PHLDB3, DNPH1, RAD51AP2, C2orf92, LOC101058433
Mixed, incl. Symmetric cell division, and Zinc finger domain: ENSPTRP00000063199, SAPCD2, ENSPTRP00000067675, ENSPTRP00000073424, TROAP, DZANK1, PIMREG, ENSPTRP00000080794, ENSPTRP00000084871, ENSPTRP00000086274, TRO
Mixed, incl. Suppressor APC domain-containing protein 1/2, and Zinc finger domain: SAPCD2, TROAP, DZANK1, PIMREG, ENSPTRP00000086274, TRO
Mostly uncharacterized, incl. Dppa2/4 conserved region, and MHC class I receptor activity: FYB2, RWDD3, C1H1orf54, OR14C36, OR5AS1, PIANP, DUSP6, ADGRF3, CEP68, ETAA1, SP140L, TP53TG5, DPPA2, CCDC107, TEX13B, CD99L2, NPDC1, PRR23C, C1H1orf141, LILRB2, SRARP, AUNIP, LILRB3, FCRL5, ENSPTRP00000064162, BRD3OS, TEX13A, ENSPTRP00000066831, TCOF1, MAP7D3, CK820_G0040799, ENSPTRP00000082006, ZNF711, ENSPTRP00000083061, ENSPTRP00000083163, LOC751057, DPPA4, ZMYM1, LILRB5, LOC100613826, SP140
Mostly uncharacterized, incl. Dppa2/4 conserved region, and MHC class I protein binding: FYB2, C1H1orf54, OR14C36, OR5AS1, PIANP, DUSP6, ADGRF3, ETAA1, SP140L, TP53TG5, DPPA2, CCDC107, TEX13B, CD99L2, NPDC1, PRR23C, C1H1orf141, LILRB2, SRARP, AUNIP, FCRL5, ENSPTRP00000064162, TEX13A, TCOF1, MAP7D3, CK820_G0040799, ENSPTRP00000082006, ZNF711, ENSPTRP00000083061, ENSPTRP00000083163, LOC751057, DPPA4, ZMYM1, LILRB5, LOC100613826, SP140
Mixed, incl. Dppa2/4 conserved region, and Nuclear body protein Sp140, bromodomain: FYB2, C1H1orf54, DUSP6, ADGRF3, ETAA1, SP140L, TP53TG5, DPPA2, CCDC107, PRR23C, C1H1orf141, LILRB2, SRARP, AUNIP, FCRL5, ENSPTRP00000083061, ENSPTRP00000083163, DPPA4, ZMYM1, LILRB5, SP140
Mixed, incl. Dppa2/4 conserved region, and Hormone receptor domain: FYB2, C1H1orf54, DUSP6, ADGRF3, TP53TG5, DPPA2, PRR23C, C1H1orf141, AUNIP, FCRL5, ENSPTRP00000083061, DPPA4
Mixed, incl. Dppa2/4 conserved region, and Proline-rich protein 23: DUSP6, DPPA2, PRR23C, C1H1orf141, FCRL5, ENSPTRP00000083061, DPPA4
Lsm2-8 complex: LSM7, LSM3, LSM6, LSM2, LSM8, LSM4
Mixed, incl. Hormone receptor domain, and FYN-binding protein 1/2-like: FYB2, C1H1orf54, ADGRF3, TP53TG5, AUNIP
Nuclear body protein Sp140, bromodomain, and Fc-epsilon receptor I complex: SP140L, LILRB2, ENSPTRP00000083163, LILRB5, SP140
Mixed, incl. CD99 antigen like protein 2, and Testis-expressed sequence 13 protein family: PIANP, TEX13B, CD99L2, NPDC1, ENSPTRP00000064162, TEX13A, MAP7D3, CK820_G0040799, ENSPTRP00000082006, ZNF711, LOC751057, LOC100613826
Mixed, incl. CD99 antigen like protein 2, and AJAP1/PANP, C-terminal: PIANP, CD99L2, NPDC1, ENSPTRP00000064162, CK820_G0040799, LOC751057, LOC100613826
Testis-expressed sequence 13 protein family, and Testis-expressed sequence 13 protein family: TEX13B, TEX13A, MAP7D3, ENSPTRP00000082006, ZNF711
Mostly uncharacterized, incl. Neuronal tyrosine-phosphorylated phosphoinositide-3-kinase adapter, and BPS (Between PH and SH2): LAX1, FAM186B, LRRC36, FNDC8, MISP, RTBDN, PRR19, IRGQ, ZNF256, NYAP2, LAT2, NYAP1, ZNF607, C11H11orf42, C16H16orf86, ENSPTRP00000062183, ENSPTRP00000064571, ENSPTRP00000065059, MYO16, GRB7, BICDL2-2
Mostly uncharacterized, incl. BPS (Between PH and SH2) , and MISP/MISP3: LAX1, FAM186B, LRRC36, MISP, RTBDN, IRGQ, ZNF256, LAT2, C16H16orf86, ENSPTRP00000062183, GRB7, BICDL2-2
Mixed, incl. BPS (Between PH and SH2) , and Folate receptor: LAX1, RTBDN, ZNF256, LAT2, ENSPTRP00000062183, GRB7
Mixed, incl. MISP/MISP3, and Golgi to secretory granule transport: FAM186B, LRRC36, MISP, IRGQ, C16H16orf86, BICDL2-2
Mixed, incl. Macrophage colony-stimulating factor signaling pathway, and Fibronectin type 3 domain: FNDC8, PRR19, ZNF607, C11H11orf42, ENSPTRP00000065059
Mixed, incl. Transcription elongation factor A-like/Brain expressed X-linked, and Milk protein: MEX3B, FLYWCH2, TCF25, SCIMP, PRRG2, PRR12, BCL2L12, TMEM190, CSN1S1, CSN2, CSN3, BEX1, BEX2, NGFRAP1, GPRASP2, DZIP3, RNF14, GPRASP1, MS4A13, DACT3, SH2D6, ENSPTRP00000052836, BEX4, PLEKHG2, ENSPTRP00000062674, DERPC, TMEM178B, ELMOD3, ENSPTRP00000068204, ENSPTRP00000070867, BCL2L12-2, ELMOD1, TCEAL7, TCEAL9, TCEAL9-2
Mixed, incl. Transcription elongation factor A-like/Brain expressed X-linked, and Milk protein: TCF25, PRRG2, PRR12, BCL2L12, CSN1S1, CSN2, CSN3, BEX1, NGFRAP1, GPRASP2, RNF14, GPRASP1, ENSPTRP00000052836, ENSPTRP00000062674, DERPC, ENSPTRP00000068204, ENSPTRP00000070867, TCEAL7, TCEAL9, TCEAL9-2
Mixed, incl. GPCR-associated sorting protein 1-3, and RQC complex: TCF25, PRRG2, PRR12, BCL2L12, BEX1, GPRASP2, RNF14, GPRASP1
Nerve growth factor receptor binding, and Transcription elongation factor A-like/Brain expressed X-linked: NGFRAP1, ENSPTRP00000062674, ENSPTRP00000068204, TCEAL7, TCEAL9, TCEAL9-2
Mixed, incl. Brain-expressed X-linked protein, and ELMO domain: MEX3B, FLYWCH2, SCIMP, TMEM190, BEX2, DZIP3, MS4A13, DACT3, SH2D6, BEX4, PLEKHG2, TMEM178B, ELMOD3, BCL2L12-2, ELMOD1
Mixed, incl. Brain-expressed X-linked protein, and FLYWCH-type zinc finger-containing protein: FLYWCH2, TMEM190, BEX2, MS4A13, BEX4, PLEKHG2, BCL2L12-2
Mixed, incl. Egg coat, and Subcortical maternal complex: OVGP1, ZP4, FAM24A, NLRP14, ZP1, SOHLH2, ZP2, BCL6B, TLE6, FIGLA, ETV5, ZAR1, GDF9, KHDC1, TXLNB, ZP3, POMZP3, STRA8, NOBOX, SOHLH1, BMP15, CK820_G0003782, OOEP, KHDC3L, DPPA5, IQCF6, ZGLP1, BHMG1, ADRA2B, OOEP-2, SERPINB10-2, DPPA5-2, ENSPTRP00000063325, ENSPTRP00000063859, KHDC1-2, LHX8, ENSPTRP00000072999, ENSPTRP00000074020, DUSP2, SYBU, NLRP5, ENSPTRP00000081659, PADI6, TEX13D, GDF9-2, ENSPTRP00000086995, ZBED3, ENSPTRP00000091330
Mixed, incl. Egg coat, and Type I activin receptor binding: OVGP1, ZP4, ZP1, SOHLH2, ZP2, BCL6B, FIGLA, ETV5, ZAR1, GDF9, ZP3, POMZP3, STRA8, NOBOX, SOHLH1, BMP15, ZGLP1, BHMG1, ADRA2B, SERPINB10-2, ENSPTRP00000063325, ENSPTRP00000063859, LHX8, DUSP2, GDF9-2
Mixed, incl. Egg coat, and Type I activin receptor binding: OVGP1, ZP4, ZP1, SOHLH2, ZP2, FIGLA, ZAR1, GDF9, ZP3, POMZP3, NOBOX, SOHLH1, BMP15, ADRA2B, SERPINB10-2, ENSPTRP00000063325, ENSPTRP00000063859, LHX8, DUSP2, GDF9-2
Egg coat, and Type I activin receptor binding: OVGP1, ZP4, ZP1, SOHLH2, ZP2, FIGLA, ZAR1, GDF9, ZP3, NOBOX, SOHLH1, BMP15, ENSPTRP00000063325, LHX8, GDF9-2
Mixed, incl. Type I activin receptor binding, and Zygote arrest protein 1: SOHLH2, ZP2, FIGLA, ZAR1, GDF9, NOBOX, SOHLH1, BMP15, LHX8, GDF9-2
Type I activin receptor binding, and Zygote arrest protein 1: ZP2, ZAR1, GDF9, BMP15, GDF9-2
Oocyte differentiation, and Female germ cell nucleus: SOHLH2, FIGLA, NOBOX, SOHLH1, LHX8
U1 snRNP: SNRPF, SNRPA, SNRPD3, SNRPC, SNRNP70, SNRPE, ENSPTRP00000066188, LOC107969647, ENSPTRP00000066562, SNRPG, SNRPN, SNRPD2, ENSPTRP00000069388, ENSPTRP00000071198, CK820_G0018565, SNRPF-2, LOC739651, SNRPD1
Egg coat: OVGP1, ZP4, ZP1, ZP3, ENSPTRP00000063325
U1 snRNP: SNRPF, SNRPA, SNRPD3, SNRPC, SNRNP70, SNRPE, LOC107969647, SNRPG, SNRPN, SNRPD2, CK820_G0018565, SNRPF-2, SNRPD1
Activation of meiosis, and PEA3-type ETS-domain transcription factor, N-terminal: BCL6B, ETV5, STRA8, ZGLP1, BHMG1
Mixed, incl. Subcortical maternal complex, and KH-like RNA-binding domain: FAM24A, NLRP14, TLE6, KHDC1, TXLNB, CK820_G0003782, OOEP, KHDC3L, DPPA5, IQCF6, OOEP-2, DPPA5-2, KHDC1-2, ENSPTRP00000072999, ENSPTRP00000074020, SYBU, NLRP5, ENSPTRP00000081659, PADI6, TEX13D, ENSPTRP00000086995, ZBED3, ENSPTRP00000091330
Mixed, incl. Subcortical maternal complex, and Pyrin domain binding: NLRP14, KHDC1, OOEP, KHDC3L, DPPA5, OOEP-2, DPPA5-2, KHDC1-2, ENSPTRP00000072999, ENSPTRP00000074020, NLRP5, PADI6, ZBED3, ENSPTRP00000091330
Subcortical maternal complex: OOEP, KHDC3L, ENSPTRP00000074020, NLRP5, PADI6
